AGORA2 Shigella sonnei 3226 85: Peptide metabolism
Organism: Shigella sonnei 3226 85
18 reactions and 10 genes.

1. Hydrolysis of L-alanyl-L-aspartate (ALAASP1c), EC 3.4.11.23
   L-alanyl-L-aspartate + H2O <=> L-alanine + L-aspartate  (cytosol)
   Genes: Shigella_sonnei_3226_85__.RAST.CDS.549 or Shigella_sonnei_3226_85__.RAST.CDS.170 or (Shigella_sonnei_3226_85__.RAST.CDS.3407 or Shigella_sonnei_3226_85__.RAST.CDS.3408) or Shigella_sonnei_3226_85__.RAST.CDS.1500 or (Shigella_sonnei_3226_85__.RAST.CDS.708 or Shigella_sonnei_3226_85__.RAST.CDS.709) or Shigella_sonnei_3226_85__.RAST.CDS.1359 or (Shigella_sonnei_3226_85__.RAST.CDS.3538 or Shigella_sonnei_3226_85__.RAST.CDS.3537) or Shigella_sonnei_3226_85__.RAST.CDS.1359

2. Hydrolysis of L-alanyl-L-glutamine (ALAGLN1c), EC 3.4.11.23
   L-alanyl-L-glutamine + H2O <=> L-alanine + L-glutamine  (cytosol)
   Genes: Shigella_sonnei_3226_85__.RAST.CDS.549 or Shigella_sonnei_3226_85__.RAST.CDS.170 or (Shigella_sonnei_3226_85__.RAST.CDS.3407 or Shigella_sonnei_3226_85__.RAST.CDS.3408) or Shigella_sonnei_3226_85__.RAST.CDS.1500 or (Shigella_sonnei_3226_85__.RAST.CDS.709 or Shigella_sonnei_3226_85__.RAST.CDS.708) or Shigella_sonnei_3226_85__.RAST.CDS.1359 or (Shigella_sonnei_3226_85__.RAST.CDS.3538 or Shigella_sonnei_3226_85__.RAST.CDS.3537) or Shigella_sonnei_3226_85__.RAST.CDS.1359

3. Hydrolysis of L-alanyl-L-glutamate (ALAGLU1c), EC 3.4.11.23
   L-alanyl-L-glutamate + H2O <=> L-alanine + L-glutamate  (cytosol)
   Genes: Shigella_sonnei_3226_85__.RAST.CDS.549 or Shigella_sonnei_3226_85__.RAST.CDS.170 or (Shigella_sonnei_3226_85__.RAST.CDS.3407 or Shigella_sonnei_3226_85__.RAST.CDS.3408) or Shigella_sonnei_3226_85__.RAST.CDS.1500 or (Shigella_sonnei_3226_85__.RAST.CDS.708 or Shigella_sonnei_3226_85__.RAST.CDS.709) or Shigella_sonnei_3226_85__.RAST.CDS.1359 or (Shigella_sonnei_3226_85__.RAST.CDS.3537 or Shigella_sonnei_3226_85__.RAST.CDS.3538) or Shigella_sonnei_3226_85__.RAST.CDS.1359

4. Hydrolysis of L-alanylglycine (ALAGLY1c), EC 3.4.11.23
   L-alanylglycine + H2O <=> L-alanine + Glycine  (cytosol)
   Genes: Shigella_sonnei_3226_85__.RAST.CDS.549 or Shigella_sonnei_3226_85__.RAST.CDS.170 or (Shigella_sonnei_3226_85__.RAST.CDS.3408 or Shigella_sonnei_3226_85__.RAST.CDS.3407) or Shigella_sonnei_3226_85__.RAST.CDS.1500 or (Shigella_sonnei_3226_85__.RAST.CDS.708 or Shigella_sonnei_3226_85__.RAST.CDS.709) or Shigella_sonnei_3226_85__.RAST.CDS.1359 or (Shigella_sonnei_3226_85__.RAST.CDS.3538 or Shigella_sonnei_3226_85__.RAST.CDS.3537) or Shigella_sonnei_3226_85__.RAST.CDS.1359

5. Hydrolysis of L-alanyl-L-histidine (ALAHIS1c), EC 3.4.11.23
   L-alanyl-L-histidine + H2O <=> L-alanine + L-histidine  (cytosol)
   Genes: Shigella_sonnei_3226_85__.RAST.CDS.549 or Shigella_sonnei_3226_85__.RAST.CDS.170 or (Shigella_sonnei_3226_85__.RAST.CDS.3407 or Shigella_sonnei_3226_85__.RAST.CDS.3408) or Shigella_sonnei_3226_85__.RAST.CDS.1500 or (Shigella_sonnei_3226_85__.RAST.CDS.708 or Shigella_sonnei_3226_85__.RAST.CDS.709) or Shigella_sonnei_3226_85__.RAST.CDS.1359 or (Shigella_sonnei_3226_85__.RAST.CDS.3538 or Shigella_sonnei_3226_85__.RAST.CDS.3537) or Shigella_sonnei_3226_85__.RAST.CDS.1359

6. Hydrolysis of L-alanyl-L-leucine (ALALEU1c), EC 3.4.11.23
   L-alanyl-L-leucine + H2O <=> L-alanine + L-leucine  (cytosol)
   Genes: Shigella_sonnei_3226_85__.RAST.CDS.549 or Shigella_sonnei_3226_85__.RAST.CDS.170 or (Shigella_sonnei_3226_85__.RAST.CDS.3407 or Shigella_sonnei_3226_85__.RAST.CDS.3408) or Shigella_sonnei_3226_85__.RAST.CDS.1500 or (Shigella_sonnei_3226_85__.RAST.CDS.709 or Shigella_sonnei_3226_85__.RAST.CDS.708) or Shigella_sonnei_3226_85__.RAST.CDS.1359 or (Shigella_sonnei_3226_85__.RAST.CDS.3537 or Shigella_sonnei_3226_85__.RAST.CDS.3538) or Shigella_sonnei_3226_85__.RAST.CDS.1359

7. Hydrolysis of L-alanyl-L-threonine (ALATHR1c), EC 3.4.11.23
   L-alanyl-L-threonine + H2O <=> L-alanine + L-threonine  (cytosol)
   Genes: Shigella_sonnei_3226_85__.RAST.CDS.549 or Shigella_sonnei_3226_85__.RAST.CDS.170 or (Shigella_sonnei_3226_85__.RAST.CDS.3407 or Shigella_sonnei_3226_85__.RAST.CDS.3408) or Shigella_sonnei_3226_85__.RAST.CDS.1500 or (Shigella_sonnei_3226_85__.RAST.CDS.709 or Shigella_sonnei_3226_85__.RAST.CDS.708) or Shigella_sonnei_3226_85__.RAST.CDS.1359 or (Shigella_sonnei_3226_85__.RAST.CDS.3537 or Shigella_sonnei_3226_85__.RAST.CDS.3538) or Shigella_sonnei_3226_85__.RAST.CDS.1359

8. Hydrolysis of L-methionyl-L-alanine (METALA1c), EC 3.4.11.23
   H2O + L-methionyl-L-alanine <=> L-alanine + L-methionine  (cytosol)
   Genes: Shigella_sonnei_3226_85__.RAST.CDS.549 or Shigella_sonnei_3226_85__.RAST.CDS.170 or (Shigella_sonnei_3226_85__.RAST.CDS.3407 or Shigella_sonnei_3226_85__.RAST.CDS.3408) or Shigella_sonnei_3226_85__.RAST.CDS.1500 or (Shigella_sonnei_3226_85__.RAST.CDS.709 or Shigella_sonnei_3226_85__.RAST.CDS.708) or Shigella_sonnei_3226_85__.RAST.CDS.1359 or (Shigella_sonnei_3226_85__.RAST.CDS.3538 or Shigella_sonnei_3226_85__.RAST.CDS.3537) or Shigella_sonnei_3226_85__.RAST.CDS.1359

9. Hydrolysis of Glycyl-L-methionine (GLYMET1c), EC 3.4.11.23
   Glycyl-L-methionine + H2O <=> Glycine + L-methionine  (cytosol)
   Genes: Shigella_sonnei_3226_85__.RAST.CDS.549 or Shigella_sonnei_3226_85__.RAST.CDS.170 or (Shigella_sonnei_3226_85__.RAST.CDS.3408 or Shigella_sonnei_3226_85__.RAST.CDS.3407) or Shigella_sonnei_3226_85__.RAST.CDS.1500 or (Shigella_sonnei_3226_85__.RAST.CDS.709 or Shigella_sonnei_3226_85__.RAST.CDS.708) or Shigella_sonnei_3226_85__.RAST.CDS.1359 or (Shigella_sonnei_3226_85__.RAST.CDS.3538 or Shigella_sonnei_3226_85__.RAST.CDS.3537) or Shigella_sonnei_3226_85__.RAST.CDS.1359

10. Hydrolysis of Glycyl-L-asparagine (GLYASN1c), EC 3.4.11.23
   Glycyl-L-asparagine + H2O <=> L-asparagine + Glycine  (cytosol)
   Genes: Shigella_sonnei_3226_85__.RAST.CDS.549 or Shigella_sonnei_3226_85__.RAST.CDS.170 or (Shigella_sonnei_3226_85__.RAST.CDS.3408 or Shigella_sonnei_3226_85__.RAST.CDS.3407) or Shigella_sonnei_3226_85__.RAST.CDS.1500 or (Shigella_sonnei_3226_85__.RAST.CDS.708 or Shigella_sonnei_3226_85__.RAST.CDS.709) or Shigella_sonnei_3226_85__.RAST.CDS.1359 or (Shigella_sonnei_3226_85__.RAST.CDS.3538 or Shigella_sonnei_3226_85__.RAST.CDS.3537) or Shigella_sonnei_3226_85__.RAST.CDS.1359

11. Hydrolysis of Glycyl-L-aspartate (GLYASP1c), EC 3.4.11.23
   Glycyl-L-aspartate + H2O <=> L-aspartate + Glycine  (cytosol)
   Genes: Shigella_sonnei_3226_85__.RAST.CDS.549 or Shigella_sonnei_3226_85__.RAST.CDS.170 or (Shigella_sonnei_3226_85__.RAST.CDS.3407 or Shigella_sonnei_3226_85__.RAST.CDS.3408) or Shigella_sonnei_3226_85__.RAST.CDS.1500 or (Shigella_sonnei_3226_85__.RAST.CDS.708 or Shigella_sonnei_3226_85__.RAST.CDS.709) or Shigella_sonnei_3226_85__.RAST.CDS.1359 or (Shigella_sonnei_3226_85__.RAST.CDS.3538 or Shigella_sonnei_3226_85__.RAST.CDS.3537) or Shigella_sonnei_3226_85__.RAST.CDS.1359

12. Hydrolysis of Glycyl-L-glutamine (GLYGLN1c), EC 3.4.11.23
   Glycyl-L-glutamine + H2O <=> L-glutamine + Glycine  (cytosol)
   Genes: Shigella_sonnei_3226_85__.RAST.CDS.549 or Shigella_sonnei_3226_85__.RAST.CDS.170 or (Shigella_sonnei_3226_85__.RAST.CDS.3408 or Shigella_sonnei_3226_85__.RAST.CDS.3407) or Shigella_sonnei_3226_85__.RAST.CDS.1500 or (Shigella_sonnei_3226_85__.RAST.CDS.708 or Shigella_sonnei_3226_85__.RAST.CDS.709) or Shigella_sonnei_3226_85__.RAST.CDS.1359 or (Shigella_sonnei_3226_85__.RAST.CDS.3538 or Shigella_sonnei_3226_85__.RAST.CDS.3537) or Shigella_sonnei_3226_85__.RAST.CDS.1359

13. Hydrolysis of Glycyl-L-glutamate (GLYGLU1c), EC 3.4.11.23
   Glycyl-L-glutamate + H2O <=> L-glutamate + Glycine  (cytosol)
   Genes: Shigella_sonnei_3226_85__.RAST.CDS.549 or Shigella_sonnei_3226_85__.RAST.CDS.170 or (Shigella_sonnei_3226_85__.RAST.CDS.3408 or Shigella_sonnei_3226_85__.RAST.CDS.3407) or Shigella_sonnei_3226_85__.RAST.CDS.1500 or (Shigella_sonnei_3226_85__.RAST.CDS.709 or Shigella_sonnei_3226_85__.RAST.CDS.708) or Shigella_sonnei_3226_85__.RAST.CDS.1359 or (Shigella_sonnei_3226_85__.RAST.CDS.3537 or Shigella_sonnei_3226_85__.RAST.CDS.3538) or Shigella_sonnei_3226_85__.RAST.CDS.1359

14. Hydrolysis of Glycylleucine (GLYLEUHYDROc), EC 3.4.11.2
   Glycylleucine + H2O <=> Glycine + L-leucine  (cytosol)
   Genes: Shigella_sonnei_3226_85__.RAST.CDS.549 or Shigella_sonnei_3226_85__.RAST.CDS.170 or (Shigella_sonnei_3226_85__.RAST.CDS.3408 or Shigella_sonnei_3226_85__.RAST.CDS.3407) or Shigella_sonnei_3226_85__.RAST.CDS.1500 or (Shigella_sonnei_3226_85__.RAST.CDS.708 or Shigella_sonnei_3226_85__.RAST.CDS.709) or Shigella_sonnei_3226_85__.RAST.CDS.1359 or (Shigella_sonnei_3226_85__.RAST.CDS.3538 or Shigella_sonnei_3226_85__.RAST.CDS.3537) or Shigella_sonnei_3226_85__.RAST.CDS.1359

15. Hydrolysis of Glycylphenylalanine (GLYPHEHYc), EC 3.4.11.2
   Glycylphenylalanine + H2O <=> Glycine + L-phenylalanine  (cytosol)
   Genes: Shigella_sonnei_3226_85__.RAST.CDS.549 or Shigella_sonnei_3226_85__.RAST.CDS.170 or (Shigella_sonnei_3226_85__.RAST.CDS.3408 or Shigella_sonnei_3226_85__.RAST.CDS.3407) or Shigella_sonnei_3226_85__.RAST.CDS.1500 or (Shigella_sonnei_3226_85__.RAST.CDS.709 or Shigella_sonnei_3226_85__.RAST.CDS.708) or Shigella_sonnei_3226_85__.RAST.CDS.1359 or (Shigella_sonnei_3226_85__.RAST.CDS.3538 or Shigella_sonnei_3226_85__.RAST.CDS.3537) or Shigella_sonnei_3226_85__.RAST.CDS.1359

16. Hydrolysis of Prolylglycine (GLYPROPRO1c), EC 3.4.13.18
   Glycylproline + H2O <=> Glycine + L-proline  (cytosol)
   Genes: Shigella_sonnei_3226_85__.RAST.CDS.549 or Shigella_sonnei_3226_85__.RAST.CDS.170 or (Shigella_sonnei_3226_85__.RAST.CDS.3408 or Shigella_sonnei_3226_85__.RAST.CDS.3407) or Shigella_sonnei_3226_85__.RAST.CDS.1500 or (Shigella_sonnei_3226_85__.RAST.CDS.709 or Shigella_sonnei_3226_85__.RAST.CDS.708) or Shigella_sonnei_3226_85__.RAST.CDS.1359 or (Shigella_sonnei_3226_85__.RAST.CDS.3537 or Shigella_sonnei_3226_85__.RAST.CDS.3538) or Shigella_sonnei_3226_85__.RAST.CDS.1359

17. Hydrolysis of Glycyl-L-tyrosine (GLYTYR1c), EC 3.4.11.23
   Glycyl-L-tyrosine + H2O <=> Glycine + L-tyrosine  (cytosol)
   Genes: Shigella_sonnei_3226_85__.RAST.CDS.549 or Shigella_sonnei_3226_85__.RAST.CDS.170 or (Shigella_sonnei_3226_85__.RAST.CDS.3407 or Shigella_sonnei_3226_85__.RAST.CDS.3408) or Shigella_sonnei_3226_85__.RAST.CDS.1500 or (Shigella_sonnei_3226_85__.RAST.CDS.709 or Shigella_sonnei_3226_85__.RAST.CDS.708) or Shigella_sonnei_3226_85__.RAST.CDS.1359 or (Shigella_sonnei_3226_85__.RAST.CDS.3538 or Shigella_sonnei_3226_85__.RAST.CDS.3537) or Shigella_sonnei_3226_85__.RAST.CDS.1359

18. Gly-Cys aminopeptidase (AMPTASEGC)
   Gly-Cys + H2O => L-cysteine + Glycine  (cytosol)
   Genes: Shigella_sonnei_3226_85__.RAST.CDS.549 or Shigella_sonnei_3226_85__.RAST.CDS.170 or (Shigella_sonnei_3226_85__.RAST.CDS.3407 or Shigella_sonnei_3226_85__.RAST.CDS.3408) or Shigella_sonnei_3226_85__.RAST.CDS.1500 or (Shigella_sonnei_3226_85__.RAST.CDS.709 or Shigella_sonnei_3226_85__.RAST.CDS.708) or Shigella_sonnei_3226_85__.RAST.CDS.1359 or (Shigella_sonnei_3226_85__.RAST.CDS.3538 or Shigella_sonnei_3226_85__.RAST.CDS.3537) or Shigella_sonnei_3226_85__.RAST.CDS.1359

Genes: Shigella_sonnei_3226_85__.RAST.CDS.549, Shigella_sonnei_3226_85__.RAST.CDS.170, Shigella_sonnei_3226_85__.RAST.CDS.3407, Shigella_sonnei_3226_85__.RAST.CDS.3408, Shigella_sonnei_3226_85__.RAST.CDS.1500, Shigella_sonnei_3226_85__.RAST.CDS.708, Shigella_sonnei_3226_85__.RAST.CDS.709, Shigella_sonnei_3226_85__.RAST.CDS.1359, Shigella_sonnei_3226_85__.RAST.CDS.3538, Shigella_sonnei_3226_85__.RAST.CDS.3537